Organism: Planctopirus limnophila DSM 3776. Proteins placed by automatic annotation (unreviewed entries).

Sub-pathway: pyridoxine 5'-phosphate from D-erythrose 4-phosphate
Step 3 of 5: phosphoserine transaminase (EC 2.6.1.52). Genes: serC (Plim_1744, D5SXK7)
  O-phospho-L-serine + 2-oxoglutarate = 3-phosphooxypyruvate + L-glutamate [RHEA:14329]
  4-(phosphooxy)-L-threonine + 2-oxoglutarate = (R)-3-hydroxy-2-oxo-4-phosphooxybutanoate + L-glutamate [RHEA:16573]
Step 5 of 5: pyridoxine 5'-phosphate synthase (EC 2.6.99.2). Genes: pdxJ (Plim_2318, D5SNN0)
  3-amino-2-oxopropyl phosphate + 1-deoxy-D-xylulose 5-phosphate = pyridoxine 5'-phosphate + phosphate + 2 H2O + H(+) [RHEA:15265]

Pathway: pyridoxine 5'-phosphate biosynthesis (cofactor biosynthesis) in Planctopirus limnophila DSM 3776.
